AMP biosynthesis via salvage pathway in Klebsiella pneumoniae subsp. ozaenae

Class: Purine metabolism. Proteins placed by automatic annotation (unreviewed entries).

Sub-pathway: AMP from ADP
Step 1 of 1: adenylate kinase (EC 2.7.4.3). Genes: adk (NCTC5050_06062, A0A378BXZ3)
  AMP + ATP = 2 ADP [RHEA:12973]
